A KEGG organism pathway
Organism: Scophthalmus maximus (turbot) (Eukaryotes > Animals > Fishes > other Teleostei)
Projected from a reference pathway through KEGG orthologs, so not all of it need apply to this organism.

Reaction sequence 1:
(1) L-Glutamate => 4-Aminobutanoate. L-Glutamate <=> 4-Aminobutanoate + CO2 (R00261, EC 4.1.1.15). Catalysed by glutamate decarboxylase: 118310279, gad3 (118311529), gad2 (118291403), 118320464.
(2) 4-Aminobutanoate <=> Succinate semialdehyde. 4-Aminobutanoate + 2-Oxoglutarate <=> Succinate semialdehyde + L-Glutamate (R01648, EC 2.6.1.19). Catalysed by 4-aminobutyrate aminotransferase / (S)-3-amino-2-methylpropionate transaminase: abat (118288346).
(3) Succinate semialdehyde => Succinate. Succinate semialdehyde + NAD+ + H2O <=> Succinate + NADH + H+ (R00713, EC 1.2.1.24). Catalysed by succinate-semialdehyde dehydrogenase: aldh5a1 (118284697).

Further reactions:
- L-Glutamate <=> Ammonia + 2-Oxoglutarate. L-Glutamate + NAD+ + H2O <=> 2-Oxoglutarate + Ammonia + NADH + H+ (R00243, EC 1.4.1.3). Catalysed by glutamate dehydrogenase (NAD(P)+): glud1a (118283269), glud1b (118287229).
- L-Glutamate <=> Ammonia + 2-Oxoglutarate. L-Glutamate + NADP+ + H2O <=> 2-Oxoglutarate + Ammonia + NADPH + H+ (R00248, EC 1.4.1.3). Catalysed by glutamate dehydrogenase (NAD(P)+): glud1a, glud1b.
- L-Glutamate => L-Glutamine. ATP + L-Glutamate + Ammonia <=> ADP + Orthophosphate + L-Glutamine (R00253, EC 6.3.1.2). Catalysed by glutamine synthetase: 118311494, glulb (118317954), 118284839.
- L-Glutamine => Ammonia + L-Glutamate. L-Glutamine + H2O <=> L-Glutamate + Ammonia (R00256, EC 3.5.1.2, 6.3.5.5). Catalysed by glutaminase: gls2b (118309993), 118316731, glsb (118283059), 118318682; carbamoyl-phosphate synthase / aspartate carbamoyltransferase / dihydroorotase: cad (118290347).
- Ammonia => Carbamoyl phosphate. 2 ATP + Ammonia + CO2 + H2O <=> 2 ADP + Orthophosphate + Carbamoyl phosphate (R00149, EC 6.3.4.16). Catalysed by carbamoyl-phosphate synthase (ammonia): cps1 (118282879).
- L-Glutamine => Carbamoyl phosphate. 2 ATP + L-Glutamine + HCO3- + H2O <=> 2 ADP + Orthophosphate + L-Glutamate + Carbamoyl phosphate (R00575, EC 6.3.5.5). Catalysed by carbamoyl-phosphate synthase / aspartate carbamoyltransferase / dihydroorotase: cad.
- 2-Oxoglutaramate => 2-Oxoglutarate. 2-Oxoglutaramate + H2O <=> 2-Oxoglutarate + Ammonia (R00269, EC 3.5.1.3). Catalysed by omega-amidase: nit2 (118318759).
- L-Glutamine => D-Glucosamine 6-phosphate. L-Glutamine + D-Fructose 6-phosphate <=> L-Glutamate + D-Glucosamine 6-phosphate (R00768, EC 2.6.1.16). Catalysed by glutamine---fructose-6-phosphate transaminase (isomerizing): gfpt1 (118313674), gfpt2 (118319713).
- L-Glutamine => 5-Phosphoribosylamine. 5-Phosphoribosylamine + Diphosphate + L-Glutamate <=> L-Glutamine + 5-Phospho-alpha-D-ribose 1-diphosphate + H2O (R01072, EC 2.4.2.14). Catalysed by amidophosphoribosyltransferase: ppat (118318434).
- (S)-1-Pyrroline-5-carboxylate <=> L-Glutamate. (S)-1-Pyrroline-5-carboxylate + NAD+ + 2 H2O <=> L-Glutamate + NADH + H+ (R00707, EC 1.2.1.88). Catalysed by 1-pyrroline-5-carboxylate dehydrogenase: aldh4a1 (118309025).
- (S)-1-Pyrroline-5-carboxylate <=> L-Glutamate. (S)-1-Pyrroline-5-carboxylate + NADP+ + 2 H2O <=> L-Glutamate + NADPH + H+ (R00708, EC 1.2.1.88). Catalysed by 1-pyrroline-5-carboxylate dehydrogenase: aldh4a1.
- Citrate => beta-Citryl-L-glutamate. ATP + Citrate + L-Glutamate <=> ADP + Orthophosphate + beta-Citryl-L-glutamate (R10677, EC 6.3.1.17). Catalysed by beta-citrylglutamate/N-acetylaspartylglutamate synthase: rimkla (118317585).
- L-Alanine <=> Pyruvate. L-Alanine + 2-Oxoglutarate <=> Pyruvate + L-Glutamate (R00258, EC 2.6.1.2). Catalysed by alanine transaminase: gpt (118310255), 118310626, 118318705, si:ch211-217a12.1 (118290973).
- L-Alanine => Pyruvate. L-Alanine + Glyoxylate <=> Pyruvate + Glycine (R00369, EC 2.6.1.44). Catalysed by alanine-glyoxylate transaminase / (R)-3-amino-2-methylpropionate-pyruvate transaminase: agxt2 (118284476); alanine-glyoxylate transaminase / serine-glyoxylate transaminase / serine-pyruvate transaminase: agxtb (118311000), agxta (118318664).
- 2-Oxosuccinamate => Oxaloacetate. 2-Oxosuccinamate + H2O <=> Oxaloacetate + Ammonia (R00348, EC 3.5.1.3). Catalysed by omega-amidase: nit2.
- L-Aspartate <=> Oxaloacetate. L-Aspartate + 2-Oxoglutarate <=> Oxaloacetate + L-Glutamate (R00355, EC 2.6.1.1). Catalysed by aspartate aminotransferase, cytoplasmic: got1 (118284008), 118312876, got1l1 (118314317); aspartate aminotransferase, mitochondrial: 118301809.
- L-Aspartate => Oxaloacetate. L-Aspartate + H2O + Oxygen <=> Oxaloacetate + Ammonia + Hydrogen peroxide (R00357, EC 1.4.3.2). Catalysed by L-amino-acid oxidase: 118284255, 118316658, 118316660, il4i1 (118298989).
- D-Aspartate => Oxaloacetate. D-Aspartate + H2O + Oxygen <=> Oxaloacetate + Ammonia + Hydrogen peroxide (R00359, EC 1.4.3.1). Catalysed by D-aspartate oxidase: ddo (118285941).
- L-Asparagine => L-Aspartate. L-Asparagine + H2O <=> L-Aspartate + Ammonia (R00485, EC 3.5.1.1). Catalysed by L-asparaginase / beta-aspartyl-peptidase: si:dkey-103j14.5 (118284219), asrgl1 (118284302).
- L-Aspartate => N-Acetyl-L-aspartate. Acetyl-CoA + L-Aspartate <=> CoA + N-Acetyl-L-aspartate (R00487, EC 2.3.1.17). Catalysed by aspartate N-acetyltransferase: 118312472, aspnat (118290155).
- N-Acetyl-L-aspartate => L-Aspartate. N-Acetyl-L-aspartate + H2O <=> Acetate + L-Aspartate (R00488, EC 3.5.1.15). Catalysed by aspartoacylase: aspa (118300205).
- L-Aspartate <=> L-Asparagine. ATP + L-Aspartate + L-Glutamine + H2O <=> AMP + Diphosphate + L-Asparagine + L-Glutamate (R00578, EC 6.3.5.4). Catalysed by asparagine synthase (glutamine-hydrolysing): asns (118292302).
- L-Aspartate => N6-(1,2-Dicarboxyethyl)-AMP. GTP + IMP + L-Aspartate <=> GDP + Orthophosphate + N6-(1,2-Dicarboxyethyl)-AMP (R01135, EC 6.3.4.4). Catalysed by adenylosuccinate synthase: adss2 (118283868), adss2l (118301150), adss1 (124851019).
- N6-(1,2-Dicarboxyethyl)-AMP => Fumarate. N6-(1,2-Dicarboxyethyl)-AMP <=> Fumarate + AMP (R01083, EC 4.3.2.2). Catalysed by adenylosuccinate lyase: adsl (118288934).
- L-Aspartate => N-Carbamoyl-L-aspartate. Carbamoyl phosphate + L-Aspartate <=> Orthophosphate + N-Carbamoyl-L-aspartate (R01397, EC 2.1.3.2). Catalysed by carbamoyl-phosphate synthase / aspartate carbamoyltransferase / dihydroorotase: cad.
- L-Aspartate => N-(L-Arginino)succinate. ATP + L-Citrulline + L-Aspartate <=> AMP + Diphosphate + N-(L-Arginino)succinate (R01954, EC 6.3.4.5). Catalysed by argininosuccinate synthase: ass1 (118285195).
- N-(L-Arginino)succinate => Fumarate. N-(L-Arginino)succinate <=> Fumarate + L-Arginine (R01086, EC 4.3.2.1). Catalysed by argininosuccinate lyase: asl (118300493).
- N-Acetyl-L-aspartate => N-Acetylaspartylglutamate. ATP + N-Acetyl-L-aspartate + L-Glutamate <=> ADP + Orthophosphate + N-Acetylaspartylglutamate (R10678, EC 6.3.2.41). Catalysed by beta-citrylglutamate/N-acetylaspartylglutamate synthase: rimkla.

Compounds on the reference map, across all species:
Ammonia; Pyruvate; L-Glutamate; 2-Oxoglutarate; Oxaloacetate; L-Alanine; Succinate; L-Aspartate; L-Glutamine; Fumarate; L-Asparagine; Citrate; Carbamoyl phosphate; Succinate semialdehyde; 4-Aminobutanoate; D-Glucosamine 6-phosphate; D-Aspartate; N-Carbamoyl-L-aspartate; 2-Oxoglutaramate; N-Acetyl-L-aspartate; 2-Oxosuccinamate; 5-Phosphoribosylamine; N-(L-Arginino)succinate; N6-(1,2-Dicarboxyethyl)-AMP; (S)-1-Pyrroline-5-carboxylate; N-Acetylaspartylglutamate; beta-Citryl-L-glutamate; N-Acetylaspartylglutamylglutamate

Name of this pathway: Alanine, aspartate and glutamate metabolism - Scophthalmus maximus (turbot)
KEGG pathway smau00250
Class: Metabolism > Amino acid metabolism

Modules complete in this genome:
- GABA (gamma-Aminobutyrate) shunt (M00027)

Related pathways:
- Glycolysis / Gluconeogenesis; Citrate cycle (TCA cycle); Arginine biosynthesis; Purine metabolism; Pyrimidine metabolism; Glycine, serine and threonine metabolism; Arginine and proline metabolism; Histidine metabolism; beta-Alanine metabolism; D-Amino acid metabolism; Glutathione metabolism; Amino sugar and nucleotide sugar metabolism; Pyruvate metabolism; Glyoxylate and dicarboxylate metabolism; Butanoate metabolism; Nicotinate and nicotinamide metabolism; Pantothenate and CoA biosynthesis; Porphyrin metabolism; Nitrogen metabolism
